Murein Recycling in Thermacetogenium phaeum DSM 12270
Subsystem of EMBL GEMs Thermacetogenium phaeum DSM 12270, a genome-scale metabolic model of Thermacetogenium phaeum DSM 12270. It holds 16 reactions and 11 genes.
The model file names no subsystems; reactions are grouped by the subsystem or pathway that their identifiers have in BiGG, VMH, KEGG or MetaCyc, so a group may be only a fragment of its pathway.

1. Murein D,D-endopeptidase (murein4px4px4p) (periplasm)
   H2O + Three disacharide linked murein units (tetrapeptide crosslinked tetrapeptide (A2pm->D-ala) & tetrapeptide corsslinked tetrapeptide (A2pm->D-ala)) (middle of chain) -> Three disacharide linked murein units (tetrapeptide crosslinked tetrapeptide (A2pm->D-ala), one uncrosslinked tetrapaptide) (middle of chain)  (periplasm)

2. Murein lytic transglycosylase (murein4px4p4p) (periplasm)
   Three disacharide linked murein units (tetrapeptide crosslinked tetrapeptide (A2pm->D-ala), one uncrosslinked tetrapaptide) (middle of chain) -> N-Acetyl-D-glucosamine(anhydrous)N-Acetylmuramyl-tetrapeptide + Two disacharide linked murein units, tetrapeptide corsslinked tetrapeptide (A2pm->D-ala) (middle of chain)  (periplasm)
   Genes: WP_015049924.1 or WP_015050882.1 or WP_081578594.1

3. N-Acetyl-D-glucosamine(anhydrous)N-Acetylmuramyl-tetrapeptide amidase (periplasm)
   N-Acetyl-D-glucosamine(anhydrous)N-Acetylmuramyl-tetrapeptide + H2O -> L-alanine-D-glutamate-meso-2,6-diaminoheptanedioate-D-alanine + N-Acetyl-D-glucosamine(anhydrous)N-Acetylmuramic acid  (periplasm)
   Genes: WP_015049575.1 or WP_081578602.1

4. Tetrapeptide L,D-carboxypeptidase (periplasm)
   L-alanine-D-glutamate-meso-2,6-diaminoheptanedioate-D-alanine + H2O -> L-alanine-D-glutamate-meso-2,6-diaminoheptanedioate + D-Alanine  (periplasm)

5. Tripeptide (LalaDgluMdap) transport via ABC system (periplasm)
   ATP [cytosol] + H2O [cytosol] + L-alanine-D-glutamate-meso-2,6-diaminoheptanedioate [periplasm] -> L-alanine-D-glutamate-meso-2,6-diaminoheptanedioate [cytosol] + ADP [cytosol] + H+ [cytosol] + Phosphate [cytosol]

6. L-alanyl-gamma-D-glutamyl-meso-diaminopimelate hydrolase
   L-alanine-D-glutamate-meso-2,6-diaminoheptanedioate + H2O -> Meso-2,6-Diaminoheptanedioate + L-alanine-D-glutamate  (cytosol)

7. L-alanyl-gamma-glutamate epimerase, EC 5.1.1.20
   L-alanine-D-glutamate <-> L-alanine-L-glutamate  (cytosol)

8. L-alanyl-gamma-L-glutamate peptidase, EC 3.4.13.18
   L-alanine-L-glutamate + H2O -> L-Alanine + L-Glutamate  (cytosol)
   Genes: WP_015050700.1

9. N-Acetyl-D-glucosamine(anhydrous)N-Acetylmuramyl-tetrapeptide L,D-carboxypeptidase (periplasmic)
   N-Acetyl-D-glucosamine(anhydrous)N-Acetylmuramyl-tetrapeptide + H2O -> D-Alanine + N-Acetyl-D-glucosamine(anhydrous)N-Acetylmuramyl-tripeptide  (periplasm)

10. N-Acetyl-D-glucosamine(anhydrous)N-Acetylmuramyl-tripeptide amidase (periplasm)
   N-Acetyl-D-glucosamine(anhydrous)N-Acetylmuramyl-tripeptide + H2O -> L-alanine-D-glutamate-meso-2,6-diaminoheptanedioate + N-Acetyl-D-glucosamine(anhydrous)N-Acetylmuramic acid  (periplasm)
   Genes: WP_015049575.1 or WP_081578602.1

11. Murein D,D-endopeptidase (murein4px4p) (periplasm)
   H2O + Two disacharide linked murein units, tetrapeptide corsslinked tetrapeptide (A2pm->D-ala) (middle of chain) -> Two linked disacharide tetrapeptide murein units (uncrosslinked, middle of chain)  (periplasm)

12. Murein lytic transglycosylase (murein4p4p) (periplasm)
   Two linked disacharide tetrapeptide murein units (uncrosslinked, middle of chain) -> 2 N-Acetyl-D-glucosamine(anhydrous)N-Acetylmuramyl-tetrapeptide  (periplasm)
   Genes: WP_015049924.1 or WP_015050882.1 or WP_081578594.1

13. Murein L,D-endopeptidase (murein3px3p) (periplasm)
   H2O + Two disacharide linked murein units, tripeptide crosslinked tripeptide (A2pm->A2pm) (middle of chain) -> Two linked disacharide tripeptide murein units (uncrosslinked, middle of chain)  (periplasm)
   Genes: WP_012281340.1 or WP_015049559.1 or WP_015050243.1 or WP_015051834.1 or WP_081578587.1

14. Murein lytic transglycosylase (murein3p3p) (periplasm)
   Two linked disacharide tripeptide murein units (uncrosslinked, middle of chain) -> 2 N-Acetyl-D-glucosamine(anhydrous)N-Acetylmuramyl-tripeptide  (periplasm)
   Genes: WP_015049924.1 or WP_015050882.1 or WP_081578594.1

15. Murein L,D-endopeptidase (murein5px3p) (periplasm)
   H2O + Two disacharide linked murein units, pentapeptide corsslinked tripeptide (A2pm->A2pm) (middle of chain) -> Two linked disacharide pentapeptide and tripeptide murein units (uncrosslinked, middle of chain)  (periplasm)
   Genes: WP_012281340.1 or WP_015049559.1 or WP_015050243.1 or WP_015051834.1 or WP_081578587.1

16. Murein lytic transglycosylase (murein4p3p) (periplasm)
   Two linked disacharide tetrapeptide and tripeptide murein units (uncrosslinked, middle of chain) -> N-Acetyl-D-glucosamine(anhydrous)N-Acetylmuramyl-tripeptide + N-Acetyl-D-glucosamine(anhydrous)N-Acetylmuramyl-tetrapeptide  (periplasm)
   Genes: WP_015049924.1 or WP_015050882.1 or WP_081578594.1

Genes: WP_015049575.1, WP_081578602.1, WP_015050700.1, WP_012281340.1, WP_015049559.1, WP_015050243.1, WP_015051834.1, WP_081578587.1, WP_015049924.1, WP_015050882.1, WP_081578594.1